CIN2
Organism: Oryza sativa Japonica Group
Protein name: Beta-fructofuranosidase, insoluble isoenzyme 2

Receptors in cell-cell communication lists:
Os02g0139300: listed by PlantPhoneDB; from orthologs
Os03g0221500: listed by PlantPhoneDB; from orthologs
Os07g0510200: listed by PlantPhoneDB; from orthologs
Os07g0577300: listed by PlantPhoneDB; from orthologs
Q6ZL97: listed by PlantPhoneDB; from orthologs